Pathway: Monobactam biosynthesis - Legionella sp. PC997
KEGG pathway legi00261
Organism: Legionella sp. PC997 (Prokaryotes > Bacteria > other Gammaproteobacteria > Legionella)
Derived from the reference map by orthology, which does not show that the pathway is active here.
Only part of this genome's gene assignments is listed here.
Class: Metabolism > Biosynthesis of other secondary metabolites

Reactions
* (2S,4S)-4-Hydroxy-2,3,4,5-tetrahydrodipicolinate => 2,3,4,5-Tetrahydrodipicolinate. 2,3,4,5-Tetrahydrodipicolinate + NAD+ + H2O <=> (2S,4S)-4-Hydroxy-2,3,4,5-tetrahydrodipicolinate + NADH + H+ (R04198, EC 1.17.1.8). Catalysed by 4-hydroxy-tetrahydrodipicolinate reductase: HBNCFIEN_03143.
* (2S,4S)-4-Hydroxy-2,3,4,5-tetrahydrodipicolinate => 2,3,4,5-Tetrahydrodipicolinate. 2,3,4,5-Tetrahydrodipicolinate + NADP+ + H2O <=> (2S,4S)-4-Hydroxy-2,3,4,5-tetrahydrodipicolinate + NADPH + H+ (R04199, EC 1.17.1.8). Catalysed by 4-hydroxy-tetrahydrodipicolinate reductase: HBNCFIEN_03143.
